Glycolysis / Gluconeogenesis in Cyprinus carpio
Subsystem of 7962 (GEMsforTrophicLevels), a genome-scale metabolic model of Cyprinus carpio. It holds 36 reactions and 114 genes.

1. HMR_3905, EC 1.1.1.1, 1.1.1.71
   ethanol + NAD+ -> acetaldehyde + H+ + NADH  (cytosol)
   Genes: adhfe1
   Evidence: PMID 10868354, 12491384, 12818203, 14674758, 15289102, 15299346, 15327949, 15682493, 15713978

2. HMR_4283, EC 1.2.1.5
   acetaldehyde + H2O + NADP+ -> acetate + 2 H+ + NADPH  (cytosol)
   Genes: aldh3a2a or ENSCCRG00000006547 or ENSCCRG00000032369 or ENSCCRG00000032393 or ENSCCRG00000043579
   Evidence: PMID 16411662, 2060039, 7779080, 8155713, 8605195, 9228057

3. HMR_4097, EC 6.2.1.1
   acetate + ATP + CoA -> acetyl-CoA + AMP + PPi  (cytosol)
   Genes: ENSCCRG00000008701 or ENSCCRG00000008713
   Evidence: PMID 10843999, 11150295, 2884217, 4737256, 5995

4. HMR_4133, EC 6.2.1.1
   acetate + ATP + H+ -> acetyl adenylate + PPi  (cytosol)
   Genes: ENSCCRG00000008701 or ENSCCRG00000008713
   Evidence: PMID 10843999, 14086739, 238571, 2901103

5. HMR_4108, EC 6.2.1.1
   acetyl adenylate + CoA -> acetyl-CoA + AMP + H+  (cytosol)
   Genes: ENSCCRG00000008701 or ENSCCRG00000008713
   Evidence: PMID 10843999, 14086739, 238571, 2901103

6. HMR_4137, EC 1.2.4.1, 2.3.1.12, 1.8.1.4, 1.2.1.51
   CoA + NAD+ + pyruvate -> acetyl-CoA + CO2 + NADH  (mitochondria)
   Genes: (ENSCCRG00000010861 or ENSCCRG00000013488 or ENSCCRG00000027254 or ENSCCRG00000033753) and ENSCCRG00000024250 and ENSCCRG00000044661
   Evidence: PMID 11079566, 2643922, 8548923, 2249846

7. HMR_4281, EC 1.1.1.27
   H+ + NADH + pyruvate <-> L-lactate + NAD+  (peroxisome)
   Genes: ENSCCRG00000000101 or ENSCCRG00000000107 or ENSCCRG00000000577 or ENSCCRG00000018831 or ENSCCRG00000031939 or ENSCCRG00000032457
   Evidence: PMID 12042361, 17045662, 7449128, 9927705

8. HMR_8357, EC 1.2.1.3
   acetaldehyde + H2O + NAD+ -> acetate + 2 H+ + NADH  (mitochondria)
   Genes: aldh3a2a or ENSCCRG00000010028 or ENSCCRG00000010924 or ENSCCRG00000031196 or ENSCCRG00000032369 or ENSCCRG00000032393 or ENSCCRG00000051262

9. HMR_4099, EC 6.2.1.1
   acetate + ATP + CoA -> acetyl-CoA + AMP + PPi  (mitochondria)
   Genes: ENSCCRG00000030923 or ENSCCRG00000035112 or ENSCCRG00000038939
   Evidence: PMID 10843999, 11150295, 2884217, 4737256, 5995

10. HMR_4363, EC 4.2.1.11
   2-phospho-D-glycerate <-> H2O + PEP  (cytosol)
   Genes: LOC109112071 or ENSCCRG00000005902 or ENSCCRG00000015746 or ENSCCRG00000038487 or ENSCCRG00000041879 or ENSCCRG00000047913 or ENSCCRG00000050478 or ENSCCRG00000052321
   Evidence: PMID 3536714, 7357031

11. HMR_4358, EC 2.7.1.40
   ADP + H+ + PEP -> ATP + pyruvate  (cytosol)
   Genes: ENSCCRG00000000578 or ENSCCRG00000002486 or ENSCCRG00000003082 or ENSCCRG00000006544 or ENSCCRG00000007630 or ENSCCRG00000009637 or ENSCCRG00000011458 or ENSCCRG00000017644 or ENSCCRG00000021782 or ENSCCRG00000034604 or LOC109060744 or ENSCCRG00000043424 or ENSCCRG00000047888
   Evidence: PMID 1009117, 7154942

12. HMR_4388, EC 1.1.1.27
   H+ + NADH + pyruvate <-> L-lactate + NAD+  (cytosol)
   Genes: ENSCCRG00000000101 or ENSCCRG00000000107 or ENSCCRG00000000577 or ENSCCRG00000018831 or ENSCCRG00000031939 or ENSCCRG00000032457
   Evidence: PMID 12042361, 17045662, 7449128, 9927705

13. HMR_4365, EC 5.4.2.11
   2-phospho-D-glycerate <-> 3-phospho-D-glycerate  (cytosol)
   Genes: ENSCCRG00000013815 or ENSCCRG00000045329 or ENSCCRG00000045639
   Evidence: PMID 2840859, 6322090, 9688259

14. HMR_4368, EC 2.7.2.3
   1,3-bisphospho-D-glycerate + ADP <-> 3-phospho-D-glycerate + ATP  (cytosol)
   Genes: ENSCCRG00000051093 or LOC109086677
   Evidence: PMID 367367, 4203909

15. HMR_4370, EC 3.6.1.7
   1,3-bisphospho-D-glycerate + H2O -> 3-phospho-D-glycerate + H+ + Pi  (cytosol)
   Genes: ENSCCRG00000027914 or ENSCCRG00000039874 or ENSCCRG00000046139 or ENSCCRG00000046419 or ENSCCRG00000049344

16. HMR_4371, EC 5.4.2.1, 5.4.2.4
   1,3-bisphospho-D-glycerate -> 2,3-bisphospho-D-glycerate + H+  (cytosol)
   Genes: ENSCCRG00000013815 or ENSCCRG00000045329 or ENSCCRG00000045639

17. HMR_4373, EC 1.2.1.12
   1,3-bisphospho-D-glycerate + H+ + NADH <-> GAP + NAD+ + Pi  (cytosol)
   Genes: ENSCCRG00000004544 or ENSCCRG00000006135
   Evidence: PMID 12027953, 14993695, 3370218, 7144574

18. HMR_4375, EC 4.1.2.13
   DHAP + GAP <-> fructose-1,6-bisphosphate  (cytosol)
   Genes: ENSCCRG00000011569 or ENSCCRG00000012318 or ENSCCRG00000014654 or ENSCCRG00000017547 or ENSCCRG00000021052 or ENSCCRG00000022272 or LOC122133997 or ENSCCRG00000047119
   Evidence: PMID 10641038, 10797566, 12417303, 12676688, 1392515, 2752067

19. HMR_4377, EC 3.1.3.11
   fructose-1,6-bisphosphate + H2O -> fructose-6-phosphate + Pi  (cytosol)
   Genes: ENSCCRG00000015448 or ENSCCRG00000039499 or ENSCCRG00000039517
   Evidence: PMID 15295071, 214743, 3032541

20. HMR_4379, EC 2.7.1.11
   ATP + fructose-6-phosphate -> ADP + fructose-1,6-bisphosphate + H+  (cytosol)
   Genes: ENSCCRG00000004550 or ENSCCRG00000013643 or ENSCCRG00000016056 or ENSCCRG00000021896 or ENSCCRG00000023195 or ENSCCRG00000031710 or ENSCCRG00000031972 or ENSCCRG00000043170 or pfkma or ENSCCRG00000052130 or ENSCCRG00000052731
   Evidence: PMID 12049998, 5667967

21. HMR_4301, EC 2.7.1.11
   fructose-6-phosphate + UTP -> fructose-1,6-bisphosphate + H+ + UDP  (cytosol)
   Genes: ENSCCRG00000004550 or ENSCCRG00000013643 or ENSCCRG00000016056 or ENSCCRG00000021896 or ENSCCRG00000023195 or ENSCCRG00000031710 or ENSCCRG00000031895 or ENSCCRG00000031972 or ENSCCRG00000043170 or pfkma or ENSCCRG00000052130 or ENSCCRG00000052731
   Evidence: PMID 11945275, 4276999

22. HMR_4381, EC 5.3.1.9
   fructose-6-phosphate <-> glucose-6-phosphate  (cytosol)
   Genes: ENSCCRG00000006881 or ENSCCRG00000006923 or ENSCCRG00000049335
   Evidence: PMID 2272676, 2843500

23. HMR_4396, EC 5.4.2.2, 5.4.2.5, 5.4.2.6, 5.2.2.2
   glucose-1-phosphate <-> glucose-6-phosphate  (cytosol)
   Genes: ENSCCRG00000013103 or ENSCCRG00000013201 or ENSCCRG00000013429 or ENSCCRG00000019927 or ENSCCRG00000021879 or ENSCCRG00000026951 or ENSCCRG00000031803 or ENSCCRG00000031812
   Evidence: PMID 600270

24. Alpha-D-Glucose 6-Phosphate Ketol-Isomerase (HMR_7748), EC 5.3.1.9
   beta-D-glucose-6-phosphate <-> glucose-6-phosphate  (cytosol)
   Genes: ENSCCRG00000006881 or ENSCCRG00000006923 or ENSCCRG00000049335

25. Beta-D-Glucose 6-Phosphate Ketol-Isomerase (HMR_7749), EC 5.3.1.9
   beta-D-glucose-6-phosphate <-> fructose-6-phosphate  (cytosol)
   Genes: ENSCCRG00000006881 or ENSCCRG00000006923 or ENSCCRG00000049335

26. HMR_4391, EC 5.3.1.1
   DHAP <-> GAP  (cytosol)
   Genes: ENSCCRG00000005741 or ENSCCRG00000014833 or ENSCCRG00000038482 or ENSCCRG00000046004
   Evidence: PMID 1168838, 15262334, 15522269, 1959537, 2339591

27. HMR_4394, EC 2.7.1.1, 2.7.1.2, 2.7.1.147
   ATP + glucose -> ADP + glucose-6-phosphate + H+  (cytosol)
   Genes: ENSCCRG00000004198 or ENSCCRG00000007721 or hk2 or ENSCCRG00000029908 or ENSCCRG00000031322 or ENSCCRG00000036948 or LOC109082155
   Evidence: PMID 16906315, 7061426, 7150652, 8717435

28. HMR_6410, EC 1.2.4.1
   H+ + lipoamide + pyruvate -> CO2 + S-acetyldihydrolipoamide  (mitochondria)
   Genes: ENSCCRG00000010861 or ENSCCRG00000013488 or ENSCCRG00000027254 or ENSCCRG00000033753
   Evidence: PMID 18032470, 2323578, 2748588

29. HMR_6412, EC 2.3.1.12
   CoA + S-acetyldihydrolipoamide -> acetyl-CoA + dihydrolipoamide  (mitochondria)
   Genes: (ENSCCRG00000010861 or ENSCCRG00000013488 or ENSCCRG00000027254 or ENSCCRG00000033753) and ENSCCRG00000044661
   Evidence: PMID 12108679, 14741190

30. HMR_7746, EC 2.7.1.1, 2.7.1.2
   ATP + beta-D-glucose -> ADP + beta-D-glucose-6-phosphate + H+  (cytosol)
   Genes: ENSCCRG00000007721 or hk2 or ENSCCRG00000029908 or LOC109082155

31. HMR_7747, EC 2.7.1.147
   ADP + beta-D-glucose -> AMP + beta-D-glucose-6-phosphate + H+  (cytosol)
   Genes: ENSCCRG00000004198 or ENSCCRG00000031322 or ENSCCRG00000036948

32. HMR_8360, EC 1.11.1.6
   ethanol + H2O2 -> acetaldehyde + 2 H2O  (peroxisome)
   Genes: ENSCCRG00000010841 or ENSCCRG00000010864

33. Glycerol-3-Phosphate Dehydrogenase (FAD), Mitochondrial (G3PD2m), EC 1.1.99.5
   FAD [mitochondria] + sn-glycerol-3-phosphate [cytosol] -> DHAP [cytosol] + FADH2 [mitochondria]
   Genes: ENSCCRG00000021053 or ENSCCRG00000035828
   Evidence: PMID 11385633, 8549872

34. HMR_4355, EC 4.1.2.13
   DHAP + erythrose-4-phosphate -> sedoheptulose-1,7-bisphosphate  (cytosol)
   Genes: ENSCCRG00000011569 or ENSCCRG00000012318 or ENSCCRG00000014654 or ENSCCRG00000017547 or ENSCCRG00000021052 or ENSCCRG00000022272 or LOC122133997 or ENSCCRG00000047119
   Evidence: PMID 10214945, 2198022, 4052378, 4084320, 6952783

35. HMR_4521, EC 3.1.3.9
   glucose-6-phosphate + H2O -> glucose + Pi  (endoplasmic reticulum)
   Genes: ENSCCRG00000013203 or ENSCCRG00000018535 or ENSCCRG00000032099 or ENSCCRG00000037979 or ENSCCRG00000047663
   Evidence: PMID 12101013, 12485600, 1662952, 6291517, 6321405, 6935637

36. HMR_8652, EC 3.1.3.9
   carbamoyl-phosphate + glucose -> CO2 + glucose-6-phosphate + NH3  (endoplasmic reticulum)
   Genes: ENSCCRG00000013203 or ENSCCRG00000018535 or ENSCCRG00000032099 or ENSCCRG00000037979 or ENSCCRG00000047663